EMBL GEMs Shewanella mangrovi YQH10: TCA cycle
Organism: Shewanella mangrovi YQH10
3 reactions and 4 genes.
The model file names no subsystems; reactions are grouped by the subsystem or pathway that their identifiers have in BiGG, VMH, KEGG or MetaCyc, so a group may be only a fragment of its pathway.

1. FRD5, EC 1.3.99.1
   Fumarate + Menaquinol 6 → Succinate + Menaquinone 6  (cytosol)
   Genes: WP_037441611.1 and WP_037441615.1 and WP_037441618.1

2. Pyruvate carboxylase (PC), EC 6.4.1.1
   ATP + Bicarbonate + Pyruvate → ADP + H+ + Oxaloacetate + Phosphate  (cytosol)
   Genes: WP_037441928.1

3. Pyruvate dehydrogenase (dihydrolipoamide dehydrogenase) reversible (PDHcr), EC 1.8.1.4
   Nicotinamide adenine dinucleotide + Dihydrolipoamide → H+ + Nicotinamide adenine dinucleotide - reduced + Lipoamide  (cytosol)